LPS core biosynthesis in Chryseobacterium shigense

Class: Bacterial outer membrane biogenesis. Proteins placed by automatic annotation (unreviewed entries).

Member: lipid IVA 3-deoxy-D-manno-octulosonic acid transferase (EC 2.4.99.12). Genes: SAMN05421639_104676 (A0A1N7IWM1), HNP36_003841 (A0A841NCJ1)
  lipid IVA (E. coli) + CMP-3-deoxy-beta-D-manno-octulosonate = alpha-Kdo-(2->6)-lipid IVA (E. coli) + CMP + H(+) [RHEA:28066]
